Histidine biosynthesis in Candidatus Filomicrobium marinum strain Y

Genome GCF_000981545.1 (Alphaproteobacteria); 9 of 11 orthologous groups present.

- PrsA, Phosphoribosylpyrophosphate synthetase (COG0462; EC 2.7.6.1): YBN1229_RS11130 (WP_046479231.1, 325 aa)
  D-ribose 5-phosphate + ATP = 5-phospho-alpha-D-ribose 1-diphosphate + AMP + H(+)
- HisG, ATP phosphoribosyltransferase (COG0040; EC 2.4.2.17): YBN1229_RS00865 (WP_046475551.1, 239 aa)
  1-(5-phospho-beta-D-ribosyl)-ATP + diphosphate = 5-phospho-alpha-D-ribose 1-diphosphate + ATP
- HisI2, Phosphoribosyl-ATP pyrophosphohydrolase (COG0140; EC 3.6.1.31): YBN1229_RS04775 (WP_046477115.1, 107 aa)
  1-(5-phospho-beta-D-ribosyl)-ATP + H2O = 1-(5-phospho-beta-D-ribosyl)-5'-AMP + diphosphate + H(+)
- HisI1, Phosphoribosyl-AMP cyclohydrolase (COG0139; EC 3.5.4.19): YBN1229_RS14135 (WP_046478612.1, 152 aa)
  1-(5-phospho-beta-D-ribosyl)-5'-AMP + H2O = 1-(5-phospho-beta-D-ribosyl)-5-[(5-phospho-beta-D-ribosylamino)methylideneamino]imidazole-4-carboxamide
- HisA, Phosphoribosylformimino-5-aminoimidazole carboxamide ribonucleotide (ProFAR) isomerase (COG0106; EC 5.3.1.16): YBN1229_RS06900 (WP_046477593.1, 242 aa)
  1-(5-phospho-beta-D-ribosyl)-5-[(5-phospho-beta-D-ribosylamino)methylideneamino]imidazole-4-carboxamide = 5-[(5-phospho-1-deoxy-D-ribulos-1-ylimino)methylamino]-1-(5-phospho-beta-D-ribosyl)imidazole-4-carboxamide
- HisF, Imidazole glycerol-phosphate, synthase subunit (COG0107; EC 4.3.2.10): YBN1229_RS06915 (WP_046477597.1, 260 aa)
  5-[(5-phospho-1-deoxy-D-ribulos-1-ylimino)methylamino]-1-(5-phospho-beta-D-ribosyl)imidazole-4-carboxamide + L-glutamine = D-erythro-1-(imidazol-4-yl)glycerol 3-phosphate + 5-amino-1-(5-phospho-beta-D-ribosyl)imidazole-4-carboxamide + L-glutamate + H(+)
- HisH, Imidazole glycerol-phosphate synthase, glutamine amidotransferase subunit (COG0118; EC 4.3.2.10): YBN1229_RS06885 (WP_046477587.1, 217 aa)
  5-[(5-phospho-1-deoxy-D-ribulos-1-ylimino)methylamino]-1-(5-phospho-beta-D-ribosyl)imidazole-4-carboxamide + L-glutamine = D-erythro-1-(imidazol-4-yl)glycerol 3-phosphate + 5-amino-1-(5-phospho-beta-D-ribosyl)imidazole-4-carboxamide + L-glutamate + H(+)
- HisB2, Imidazole glycerol-phosphate dehydratase (COG0131; EC 4.2.1.19): YBN1229_RS06875 (WP_046477585.1, 202 aa)
  D-erythro-1-(imidazol-4-yl)glycerol 3-phosphate = 3-(imidazol-4-yl)-2-oxopropyl phosphate + H2O
- HisD, Histidinol dehydrogenase (COG0141; EC 1.1.1.23): YBN1229_RS09075 (WP_046478065.1, 435 aa)
  L-histidinol + 2 NAD(+) + H2O = L-histidine + 2 NADH + 3 H(+)
Not found in this genome: HisB1/GmhB (COG0241), HIS2 (COG1387)
